Lipopolysaccharide biosynthesis - Hyphobacterium sp. CCMP332
KEGG pathway hyt00540
Organism: Hyphobacterium sp. CCMP332 (Prokaryotes > Bacteria > Alphaproteobacteria > Hyphobacterium)
Projected from a reference pathway through KEGG orthologs, so not all of it need apply to this organism.
Class: Metabolism > Glycan biosynthesis and metabolism

[KDO2-lipid A biosynthesis, Raetz pathway, LpxL-LpxM type (module M00060, partly present)]
1. UDP-N-acetyl-alpha-D-glucosamine => UDP-3-O-(3-hydroxytetradecanoyl)-N-acetylglucosamine. (3R)-3-Hydroxytetradecanoyl-[acyl-carrier protein] + UDP-N-acetyl-alpha-D-glucosamine <=> Acyl-carrier protein + UDP-3-O-(3-hydroxytetradecanoyl)-N-acetylglucosamine (R04567, EC 2.3.1.129). Catalysed by UDP-N-acetylglucosamine acyltransferase: lpxA (HXX25_04515).
2. UDP-3-O-(3-hydroxytetradecanoyl)-N-acetylglucosamine => UDP-3-O-(3-hydroxytetradecanoyl)-D-glucosamine. UDP-3-O-(3-hydroxytetradecanoyl)-N-acetylglucosamine + H2O <=> UDP-3-O-(3-hydroxytetradecanoyl)-D-glucosamine + Acetate (R04587, EC 3.5.1.108). Catalysed by UDP-3-O-[3-hydroxymyristoyl] N-acetylglucosamine deacetylase: HXX25_02270.
3. UDP-3-O-(3-hydroxytetradecanoyl)-D-glucosamine => UDP-2,3-bis(3-hydroxytetradecanoyl)glucosamine. UDP-3-O-(3-hydroxytetradecanoyl)-D-glucosamine + (3R)-3-Hydroxytetradecanoyl-[acyl-carrier protein] <=> UDP-2,3-bis(3-hydroxytetradecanoyl)glucosamine + Acyl-carrier protein (R04550, EC 2.3.1.191). Catalysed by UDP-3-O-[3-hydroxymyristoyl] glucosamine N-acyltransferase: HXX25_04505.
4. UDP-2,3-bis(3-hydroxytetradecanoyl)glucosamine => Lipid X. UDP-2,3-bis(3-hydroxytetradecanoyl)glucosamine + H2O <=> UMP + Lipid X (R04549, EC 3.6.1.54). Catalysed by UDP-2,3-diacylglucosamine hydrolase: lpxI (HXX25_04520).
5. UDP-2,3-bis(3-hydroxytetradecanoyl)glucosamine + Lipid X => Lipid A disaccharide. UDP-2,3-bis(3-hydroxytetradecanoyl)glucosamine + Lipid X <=> UDP + Lipid A disaccharide (R04606, EC 2.4.1.182). Catalysed by lipid-A-disaccharide synthase: HXX25_04525.
6. Lipid A disaccharide => 2,3,2'3'-Tetrakis(3-hydroxytetradecanoyl)-D-glucosaminyl-1,6-beta-D-glucosamine 1,4'-bisphosphate. ATP + Lipid A disaccharide <=> ADP + 2,3,2'3'-Tetrakis(3-hydroxytetradecanoyl)-D-glucosaminyl-1,6-beta-D-glucosamine 1,4'-bisphosphate (R04657, EC 2.7.1.130). Catalysed by tetraacyldisaccharide 4'-kinase: lpxK (HXX25_08285).
7. 2,3,2'3'-Tetrakis(3-hydroxytetradecanoyl)-D-glucosaminyl-1,6-beta-D-glucosamine 1,4'-bisphosphate => 3-Deoxy-D-manno-octulosonyl-lipid IV(A). 2,3,2'3'-Tetrakis(3-hydroxytetradecanoyl)-D-glucosaminyl-1,6-beta-D-glucosamine 1,4'-bisphosphate + CMP-3-deoxy-D-manno-octulosonate <=> 3-Deoxy-D-manno-octulosonyl-lipid IV(A) + CMP (R04658, EC 2.4.99.12). Catalysed by 3-deoxy-D-manno-octulosonic-acid transferase: HXX25_08280.
8. 3-Deoxy-D-manno-octulosonyl-lipid IV(A) => KDO2-lipid IVA. 3-Deoxy-D-manno-octulosonyl-lipid IV(A) + CMP-3-deoxy-D-manno-octulosonate <=> KDO2-lipid IVA + CMP (R05074, EC 2.4.99.13). Catalysed by 3-deoxy-D-manno-octulosonic-acid transferase: HXX25_08280.
9. KDO2-lipid IVA => Lauroyl-KDO2-lipid IV(A). Dodecanoyl-[acyl-carrier protein] + KDO2-lipid IVA <=> Lauroyl-KDO2-lipid IV(A) + Acyl-carrier protein (R05146, EC 2.3.1.241). Catalysed by Kdo2-lipid IVA lauroyltransferase/acyltransferase: HXX25_08290.
10. Lauroyl-KDO2-lipid IV(A) => KDO2-lipid A. Reaction R05075. No gene is listed for this step.

[Further reactions]
Lipid IVB => Deacyl-lipid IVB. Lipid IVB + H2O <=> Deacyl-lipid IVB + (R)-3-Hydroxymyristic acid (R12198, EC 3.1.1.-). Catalysed by lipid A 3-O-deacylase: HXX25_00545.
2,3,2'3'-Tetrakis(3-hydroxytetradecanoyl)-D-glucosaminyl-1,6-beta-D-glucosamine 1,4'-bisphosphate => Deacyl-lipid IVA. 2,3,2'3'-Tetrakis(3-hydroxytetradecanoyl)-D-glucosaminyl-1,6-beta-D-glucosamine 1,4'-bisphosphate + H2O <=> Deacyl-lipid IVA + (R)-3-Hydroxymyristic acid (R12199, EC 3.1.1.-). Catalysed by lipid A 3-O-deacylase: HXX25_00545.
D-Arabinose 5-phosphate => 3-Deoxy-D-manno-octulosonate 8-phosphate. 3-Deoxy-D-manno-octulosonate 8-phosphate + Orthophosphate <=> Phosphoenolpyruvate + D-Arabinose 5-phosphate + H2O (R03254, EC 2.5.1.55). Catalysed by 2-dehydro-3-deoxyphosphooctonate aldolase (KDO 8-P synthase): kdsA (HXX25_04920).
3-Deoxy-D-manno-octulosonate => CMP-3-deoxy-D-manno-octulosonate. CTP + 3-Deoxy-D-manno-octulosonate <=> Diphosphate + CMP-3-deoxy-D-manno-octulosonate (R03351, EC 2.7.7.38). Catalysed by 3-deoxy-manno-octulosonate cytidylyltransferase (CMP-KDO synthetase): kdsB (HXX25_09470).
D-glycero-beta-D-manno-Heptose 7-phosphate => D-glycero-beta-D-manno-Heptose 1,7-bisphosphate. ATP + D-glycero-beta-D-manno-Heptose 7-phosphate <=> ADP + D-glycero-beta-D-manno-Heptose 1,7-bisphosphate (R05646, EC 2.7.1.167). Catalysed by D-beta-D-heptose 7-phosphate kinase / D-beta-D-heptose 1-phosphate adenosyltransferase: rfaE2 (HXX25_04915).
D-glycero-beta-D-manno-Heptose 1-phosphate => ADP-D-glycero-beta-D-manno-heptose. ATP + D-glycero-beta-D-manno-Heptose 1-phosphate <=> Diphosphate + ADP-D-glycero-beta-D-manno-heptose (R05644, EC 2.7.7.70). Catalysed by D-beta-D-heptose 7-phosphate kinase / D-beta-D-heptose 1-phosphate adenosyltransferase: rfaE2.
Octadecanoyl-[acyl-carrier protein] + H. pylori KDO2-lipid IVA <=> Stearoyl-KDO2-lipid IVA + Acyl-carrier protein (R12193, EC 2.3.1.-). Catalysed by Kdo2-lipid IVA lauroyltransferase/acyltransferase: HXX25_08290.
D-Arabinose 5-phosphate <=> D-Ribulose 5-phosphate (R01530, EC 5.3.1.13). Catalysed by arabinose-5-phosphate isomerase: HXX25_00060.
3-Deoxy-D-manno-octulosonyl-lipid IV(A) + CMP-3-deoxy-D-manno-octulosonate <=> Di[3-deoxy-D-manno-octulosonyl]-lipid IV(A) + CMP (R06285, EC 2.4.99.13). Catalysed by 3-deoxy-D-manno-octulosonic-acid transferase: HXX25_08280.

[Other genes on the map]
HXX25_07765: glycosyltransferase family 9 protein [K02849; EC 2.4.99.25]
